Organism: Burhinus bistriatus. Proteins placed by automatic annotation (unreviewed entries).

Sub-pathway: D-fructose 6-phosphate from N-acetylneuraminate
Step 4 of 5: N-acetylglucosamine-6-phosphate deacetylase (EC 3.5.1.25). Genes: Amdhd2 (BURBIS_R02334, A0A7K4T3B5)
  N-acetyl-D-glucosamine 6-phosphate + H2O = D-glucosamine 6-phosphate + acetate [RHEA:22936]

Pathway: N-acetylneuraminate degradation (amino-sugar metabolism) in Burhinus bistriatus.
